AGORA2 Lysinibacillus sphaericus 2362: Aminosugar metabolism
Organism: Lysinibacillus sphaericus 2362
11 reactions and 20 genes.
Reactions are grouped by the subsystem they have in other AGORA2 strains.

- N-acetyl-D-glucosamine 6-phosphate(2-) + H2O -> Acetate + D-Glucosamine 6-phosphate in the cytoplasm. N-Acetylglucosamine-6-Phosphate Deacetylase (EC 3.5.1.25), encoded by Lysinibacillus_sphaericus_2362__.RAST.CDS.2610 or Lysinibacillus_sphaericus_2362__.RAST.CDS.4708 or Lysinibacillus_sphaericus_2362__.RAST.CDS.1069. Rhea 22939; KEGG R02059; MetaNetX MNXR95528.
- D-Glucosamine 6-phosphate + H2O -> D-Fructose 6-phosphate + Ammonium in the cytoplasm. Glucosamine-6-Phosphate Deaminase (EC 3.5.99.6), encoded by Lysinibacillus_sphaericus_2362__.RAST.CDS.3266 or Lysinibacillus_sphaericus_2362__.RAST.CDS.1071 or Lysinibacillus_sphaericus_2362__.RAST.CDS.3 or Lysinibacillus_sphaericus_2362__.RAST.CDS.5 or Lysinibacillus_sphaericus_2362__.RAST.CDS.4712 or Lysinibacillus_sphaericus_2362__.RAST.CDS.4. Rhea 12175; KEGG R00765; MetaNetX MNXR99905.
- D-Fructose 6-phosphate + L-glutamine -> D-Glucosamine 6-phosphate + L-glutamate in the cytoplasm. Glutamine-Fructose-6-Phosphate Transaminase (EC 2.6.1.16), encoded by Lysinibacillus_sphaericus_2362__.RAST.CDS.3773. MetaNetX MNXR100107.
- N,N-diacetylchitobiose + H2O <-> 2 N-acetyl-D-glucosamine in the cytoplasm. Hexosaminidase (EC 3.2.1.52), encoded by Lysinibacillus_sphaericus_2362__.RAST.CDS.1148. MetaNetX MNXR5635.
- N-acetylneuraminate + CTP -> CMP-N-acetyl-beta-neuraminate(2-) + Diphosphate in the cytoplasm. CMP Sialic Acid Synthase (EC 2.7.7.43), encoded by Lysinibacillus_sphaericus_2362__.RAST.CDS.4342. MetaNetX MNXR68555.
- N-Acetyl-D-glucosamine 1-phosphate + H+ + UTP -> Diphosphate + UDP-N-acetyl-alpha-D-glucosamine(2-) in the cytoplasm. UDP-N-Acetylglucosamine Diphosphorylase (EC 2.7.7.23), encoded by Lysinibacillus_sphaericus_2362__.RAST.CDS.4056 and Lysinibacillus_sphaericus_2362__.RAST.CDS.4056. MetaNetX MNXR105033.
- UDP-N-acetyl-alpha-D-glucosamine(2-) <-> UDP-N-acetyl-D-mannosamine in the cytoplasm. UDP-N-acetylglucosamine 2-epimerase (EC 5.1.3.14), encoded by Lysinibacillus_sphaericus_2362__.RAST.CDS.4462. MetaNetX MNXR55976.
- UDP-N-acetyl-D-mannosamine + Undecaprenyl diphospho N-acetyl-glucosamine <-> N-Acetyl-beta-D-mannosaminyl-1,4-N-acetyl-D- glucosaminyldiphosphoundecaprenol + H+ + UDP in the cytoplasm. beta-1,4-N-acetylmannosaminyltransferase (EC 2.4.1.187), encoded by Lysinibacillus_sphaericus_2362__.RAST.CDS.4493. MetaNetX MNXR71097.
- H2O + UDP-N-acetyl-alpha-D-glucosamine(2-) <-> N-acetyl-D-mannosamine + H+ + UDP in the cytoplasm. UDP-N-acetyl-D-glucosamine 2-epimerase (Hydrolysis) (EC 3.2.1.183, 5.1.3.14, 5.1.3.7), encoded by Lysinibacillus_sphaericus_2362__.RAST.CDS.4462. KEGG R00414; MetaNetX MNXR105025.
- UDP-N-acetyl-alpha-D-glucosamine(2-) <-> UDP-N-acetyl-D-galactosamine(2-) in the cytoplasm. UDP-N-Acetylglucosamine 4-Epimerase (EC 5.1.3.7), encoded by Lysinibacillus_sphaericus_2362__.RAST.CDS.4616 or Lysinibacillus_sphaericus_2362__.RAST.CDS.4727 or Lysinibacillus_sphaericus_2362__.RAST.CDS.22. MetaNetX MNXR55978.
- Phosphoenolpyruvate + UDP-N-acetyl-alpha-D-glucosamine(2-) <-> phosphate + UDP-N-acetyl-3-O-(1-carboxyvinyl)-D-glucosamine in the cytoplasm. UDP-N-acetylglucosamine 1-carboxyvinyltransferase (EC 2.5.1.7), encoded by Lysinibacillus_sphaericus_2362__.RAST.CDS.4436 or Lysinibacillus_sphaericus_2362__.RAST.CDS.4473. MetaNetX MNXR55980.